Proline biosynthesis in Haematobacter massiliensis OT1

Genome GCF_004328555.1 (Alphaproteobacteria); 4 of 4 orthologous groups present.

- ProB, Glutamate 5-kinase (COG0263; EC 2.7.2.11): HmaOT1_RS09790 (WP_035706545.1, 381 aa)
- ProA, Gamma-glutamyl phosphate reductase (COG0014; EC 1.2.1.41): HmaOT1_RS09785 (WP_035706544.1, 422 aa)
- ProC, Pyrroline-5-carboxylate reductase (COG0345; EC 1.5.1.2): HmaOT1_RS04815 (WP_035713320.1, 270 aa), HmaOT1_RS14535 (WP_035709994.1, 262 aa)
- OCDMu, Ornithine cyclodeaminase (COG2423; EC 4.3.1.12): HmaOT1_RS05880 (WP_035713092.1, 307 aa), HmaOT1_RS18215 (WP_035711739.1, 348 aa), HmaOT1_RS18540 (WP_035712040.1, 322 aa)
